# MLOC_56769 targets

Organism: Hordeum vulgare
Source: PlantRegMap
Method: promoter scan with the factor's binding motif, no further support

Genes with the motif in their promoter (222):
MLOC_10300 MLOC_10607 MLOC_10609 MLOC_11036 MLOC_11286 MLOC_11389 MLOC_11437 MLOC_11790 MLOC_11854 MLOC_12015 MLOC_12016 MLOC_12311 MLOC_12350 MLOC_13039 MLOC_13095 MLOC_13146 MLOC_13484 MLOC_13809 MLOC_14121 MLOC_14384 MLOC_14626 MLOC_148 MLOC_14913 MLOC_15631 MLOC_15900
MLOC_16652 MLOC_17307 MLOC_17342 MLOC_17820 MLOC_18004 MLOC_18152 MLOC_19166 MLOC_19702 MLOC_1982 MLOC_19884 MLOC_20865 MLOC_20905 MLOC_20925 MLOC_21734 MLOC_21916 MLOC_21938 MLOC_22224 MLOC_23723 MLOC_23748 MLOC_2419 MLOC_251 MLOC_25675 MLOC_26105 MLOC_27794 MLOC_2917
MLOC_30358 MLOC_3122 MLOC_31284 MLOC_31956 MLOC_32384 MLOC_3282 MLOC_34470 MLOC_34621 MLOC_36357 MLOC_36656 MLOC_37135 MLOC_37298 MLOC_37446 MLOC_37970 MLOC_38211 MLOC_38769 MLOC_38901 MLOC_38904 MLOC_39041 MLOC_39827 MLOC_40419 MLOC_40592 MLOC_40733 MLOC_4149 MLOC_4290
MLOC_43042 MLOC_43043 MLOC_44090 MLOC_44102 MLOC_44415 MLOC_44549 MLOC_44719 MLOC_45727 MLOC_46083 MLOC_46173 MLOC_4695 MLOC_4752 MLOC_51107 MLOC_51301 MLOC_52550 MLOC_52565 MLOC_52582 MLOC_5299 MLOC_53016 MLOC_53555 MLOC_54117 MLOC_54206 MLOC_54244 MLOC_5439 MLOC_5460
MLOC_54975 MLOC_55312 MLOC_55415 MLOC_55657 MLOC_55677 MLOC_55804 MLOC_56293 MLOC_56337 MLOC_56389 MLOC_56753 MLOC_56772 MLOC_57053 MLOC_57279 MLOC_57576 MLOC_5772 MLOC_57785 MLOC_58221 MLOC_59138 MLOC_5936 MLOC_5944 MLOC_59461 MLOC_59589 MLOC_59678 MLOC_5973 MLOC_6034
MLOC_6053 MLOC_60685 MLOC_60986 MLOC_6120 MLOC_61201 MLOC_6130 MLOC_61391 MLOC_61489 MLOC_61809 MLOC_61887 MLOC_61928 MLOC_62165 MLOC_62424 MLOC_62541 MLOC_62741 MLOC_62810 MLOC_62857 MLOC_62888 MLOC_6318 MLOC_63589 MLOC_6462 MLOC_64721 MLOC_64846 MLOC_65152 MLOC_65224
MLOC_65259 MLOC_65260 MLOC_65342 MLOC_6556 MLOC_6557 MLOC_65731 MLOC_65929 MLOC_65964 MLOC_66335 MLOC_66499 MLOC_66868 MLOC_6698 MLOC_67023 MLOC_6715 MLOC_67215 MLOC_67516 MLOC_67628 MLOC_67906 MLOC_67922 MLOC_67972 MLOC_68183 MLOC_68388 MLOC_68408 MLOC_68738 MLOC_69265
MLOC_69590 MLOC_69929 MLOC_7012 MLOC_70506 MLOC_7058 MLOC_7071 MLOC_70967 MLOC_71366 MLOC_71455 MLOC_71624 MLOC_71725 MLOC_72126 MLOC_72163 MLOC_72578 MLOC_72800 MLOC_72825 MLOC_72837 MLOC_73076 MLOC_73233 MLOC_73315 MLOC_73602 MLOC_73709 MLOC_73747 MLOC_74058 MLOC_74094
MLOC_74300 MLOC_74741 MLOC_749 MLOC_74909 MLOC_75215 MLOC_75995 MLOC_76493 MLOC_76729 MLOC_76844 MLOC_77483 MLOC_7785 MLOC_78591 MLOC_79112 MLOC_79186 MLOC_79356 MLOC_79669 MLOC_80235 MLOC_80268 MLOC_81202 MLOC_8220 MLOC_8436 MLOC_9701
